Organism: Roseicella aquatilis. Proteins placed by automatic annotation (unreviewed entries).

Sub-pathway: CoA from (R)-pantothenate
Step 1 of 5: pantothenate kinase (EC 2.7.1.33). Genes: coaX (EXY23_18625, A0A4R4DAI6)
  (R)-pantothenate + ATP = (R)-4'-phosphopantothenate + ADP + H(+) [RHEA:16373]
Step 3 of 5: phosphopantothenoylcysteine decarboxylase (EC 4.1.1.36); phosphopantothenate--cysteine ligase (CTP) (EC 6.3.2.5). Genes: coaBC (EXY23_15555, A0A4R4DGU3)
  N-[(R)-4-phosphopantothenoyl]-L-cysteine + H(+) = (R)-4'-phosphopantetheine + CO2 [RHEA:16793]
  (R)-4'-phosphopantothenate + L-cysteine + CTP = N-[(R)-4-phosphopantothenoyl]-L-cysteine + CMP + diphosphate + H(+) [RHEA:19397]
Step 4 of 5: pantetheine-phosphate adenylyltransferase (EC 2.7.7.3). Genes: coaD (EXY23_00960, A0A4R4DVZ7)
  (R)-4'-phosphopantetheine + ATP + H(+) = 3'-dephospho-CoA + diphosphate [RHEA:19801]
Step 5 of 5: dephospho-CoA kinase (EC 2.7.1.24). Genes: coaE (EXY23_21890, A0A4R4D830)
  3'-dephospho-CoA + ATP = ADP + CoA + H(+) [RHEA:18245]

Pathway: coenzyme A biosynthesis (cofactor biosynthesis) in Roseicella aquatilis.
